Organism: Hirschia baltica ATCC 49814. Proteins placed by automatic annotation (unreviewed entries).

Sub-pathway: lipid IV(A) from (3R)-3-hydroxytetradecanoyl-[acyl-carrier-protein] and UDP-N-acetyl-alpha-D-glucosamine
Step 1 of 6: acyl-[acyl-carrier-protein]--UDP-N-acetylglucosamine O-acyltransferase (EC 2.3.1.129). Genes: lpxA (Hbal_1706, C6XJU9)
  a (3R)-hydroxyacyl-[ACP] + UDP-N-acetyl-alpha-D-glucosamine = a UDP-3-O-[(3R)-3-hydroxyacyl]-N-acetyl-alpha-D-glucosamine + holo-[ACP] [RHEA:67812]
Step 2 of 6: UDP-3-O-acyl-N-acetylglucosamine deacetylase (EC 3.5.1.108). Genes: lpxC (Hbal_0407, C6XMG6)
  a UDP-3-O-[(3R)-3-hydroxyacyl]-N-acetyl-alpha-D-glucosamine + H2O = a UDP-3-O-[(3R)-3-hydroxyacyl]-alpha-D-glucosamine + acetate [RHEA:67816]
Step 6 of 6: tetraacyldisaccharide 4'-kinase (EC 2.7.1.130). Genes: lpxK (Hbal_1003, C6XQU1)
  a lipid A disaccharide + ATP = a lipid IVA + ADP + H(+) [RHEA:67840]

Pathway: lipid IV(A) biosynthesis (glycolipid biosynthesis) in Hirschia baltica ATCC 49814.
